Organism: Marivivens niveibacter. Proteins placed by automatic annotation (unreviewed entries).

Member: mannonate dehydratase (EC 4.2.1.8). Genes: uxuA (BVC71_12985, A0A251WVB0)
  D-mannonate = 2-dehydro-3-deoxy-D-gluconate + H2O [RHEA:20097]

Pathway: pentose and glucuronate interconversion (carbohydrate metabolism) in Marivivens niveibacter.
